# Bostr.19424s0169 targets

Organism: Boechera stricta
Source: PlantRegMap
Method: promoter scan with the factor's binding motif, no further support

Genes with the motif in their promoter (305):
Bostr.1774s0013, Bostr.28625s0086, Bostr.7867s0907, Bostr.2983s0158, Bostr.13671s0482, Bostr.0556s0290, Bostr.8819s0049, Bostr.18473s0125, Bostr.2128s0007, Bostr.7867s0522, Bostr.22252s0017, Bostr.26527s0049, Bostr.5224s0024, Bostr.26527s0324, Bostr.5325s0075, Bostr.25993s0485, Bostr.2983s0067, Bostr.26833s0895, Bostr.12645s0007, Bostr.0556s0133, Bostr.24513s0095, Bostr.6251s0168, Bostr.15774s0258, Bostr.26527s0218, Bostr.7867s0422,
Bostr.6864s0005, Bostr.9600s0018, Bostr.10273s0272, Bostr.3279s0033, Bostr.26527s0296, Bostr.8819s0085, Bostr.18351s0163, Bostr.0568s0073, Bostr.7867s0505, Bostr.3288s0047, Bostr.18351s0349, Bostr.7903s0069, Bostr.25542s0214, Bostr.8819s0022, Bostr.10273s0159, Bostr.30275s0124, Bostr.24513s0018, Bostr.19424s0882, Bostr.3288s0147, Bostr.20129s0336, Bostr.25517s0003, Bostr.6251s0083, Bostr.2902s0104, Bostr.26833s0410, Bostr.12659s0146,
Bostr.26833s0234, Bostr.2128s0136, Bostr.26833s0365, Bostr.23794s0321, Bostr.7200s0195, Bostr.19046s0038, Bostr.26833s0440, Bostr.2902s0055, Bostr.18473s0232, Bostr.0697s0123, Bostr.20129s0460, Bostr.20505s0050, Bostr.9017s0023, Bostr.3148s0279, Bostr.10199s0119, Bostr.29257s0001, Bostr.7200s0056, Bostr.22157s0089, Bostr.10040s0041, Bostr.2128s0098, Bostr.13175s0089, Bostr.26675s0210, Bostr.10040s0333, Bostr.5325s0088, Bostr.1460s0089,
Bostr.26675s0443, Bostr.0568s0055, Bostr.25494s0050, Bostr.12659s0177, Bostr.18606s0001, Bostr.10273s0349, Bostr.0556s0769, Bostr.3148s0214, Bostr.3148s0221, Bostr.15774s0347, Bostr.26527s0437, Bostr.2902s0046, Bostr.10199s0145, Bostr.13129s0165, Bostr.7867s0793, Bostr.23794s0052, Bostr.7867s0187, Bostr.30275s0435, Bostr.19424s0491, Bostr.7867s1210, Bostr.20055s0018, Bostr.30275s0320, Bostr.7867s0166, Bostr.20129s0178, Bostr.0556s0132,
Bostr.10273s0035, Bostr.28581s0001, Bostr.29827s0004, Bostr.22157s0014, Bostr.26959s0119, Bostr.19424s0745, Bostr.26833s0746, Bostr.20129s0177, Bostr.13671s0373, Bostr.0597s0131, Bostr.27991s0206, Bostr.20903s0185, Bostr.0556s0486, Bostr.26675s0395, Bostr.27895s0059, Bostr.0568s0270, Bostr.25219s0307, Bostr.25993s0288, Bostr.25849s0002, Bostr.23794s0846, Bostr.5325s0011, Bostr.7867s1555, Bostr.13671s0481, Bostr.26675s0209, Bostr.20903s0124,
Bostr.18351s0026, Bostr.7867s1067, Bostr.23794s0524, Bostr.13129s0170, Bostr.19424s0317, Bostr.19424s0659, Bostr.18473s0225, Bostr.14419s0041, Bostr.19424s0741, Bostr.12659s0287, Bostr.0556s0089, Bostr.0556s0321, Bostr.22157s0062, Bostr.10040s0191, Bostr.19424s0630, Bostr.15774s0154, Bostr.7261s0001, Bostr.23794s0033, Bostr.7128s0545, Bostr.26527s0107, Bostr.19424s0340, Bostr.26326s0047, Bostr.12722s0034, Bostr.10273s0268, Bostr.0556s0074,
Bostr.7867s0652, Bostr.0556s0090, Bostr.26613s0001, Bostr.0556s0318, Bostr.5325s0089, Bostr.14419s0044, Bostr.25849s0017, Bostr.20903s0184, Bostr.29044s0114, Bostr.18473s0037, Bostr.18975s0001, Bostr.11928s0001, Bostr.26833s0715, Bostr.13671s0104, Bostr.10064s0021, Bostr.25993s0053, Bostr.22157s0063, Bostr.13129s0308, Bostr.24399s0039, Bostr.9600s0035, Bostr.13158s0045, Bostr.26326s0174, Bostr.26959s0324, Bostr.10273s0265, Bostr.10273s0489,
Bostr.7867s0028, Bostr.22252s0201, Bostr.0568s0479, Bostr.20903s0011, Bostr.15697s0087, Bostr.25993s0177, Bostr.26959s0004, Bostr.0568s0115, Bostr.10273s0445, Bostr.7867s0192, Bostr.19424s0598, Bostr.9741s0005, Bostr.10064s0020, Bostr.2902s0268, Bostr.0556s0487, Bostr.12659s0359, Bostr.25542s0137, Bostr.0556s0696, Bostr.22706s0001, Bostr.28243s0006, Bostr.2570s0132, Bostr.10689s0060, Bostr.13671s0450, Bostr.10273s0059, Bostr.20129s0398,
Bostr.26959s0140, Bostr.0124s0135, Bostr.15697s0318, Bostr.7867s0067, Bostr.9345s0016, Bostr.20505s0155, Bostr.15697s0129, Bostr.0568s0230, Bostr.19424s0396, Bostr.12659s0062, Bostr.19427s0035, Bostr.1460s0117, Bostr.12659s0195, Bostr.10273s0384, Bostr.13404s0022, Bostr.0568s0231, Bostr.0556s0785, Bostr.22495s0008, Bostr.19424s0533, Bostr.4824s0071, Bostr.19046s0014, Bostr.10273s0346, Bostr.13671s0363, Bostr.7903s0147, Bostr.8111s0003,
Bostr.2902s0224, Bostr.3877s0008, Bostr.19424s0507, Bostr.28625s0013, Bostr.2618s0002, Bostr.13553s0004, Bostr.10040s0063, Bostr.9741s0009, Bostr.19424s0743, Bostr.3359s0069, Bostr.24513s0166, Bostr.0597s0187, Bostr.23794s0506, Bostr.4824s0065, Bostr.7867s0911, Bostr.28354s0001, Bostr.29827s0145, Bostr.2902s0151, Bostr.3148s0201, Bostr.0568s0512, Bostr.9345s0075, Bostr.7867s0590, Bostr.19424s0890, Bostr.30057s0088, Bostr.26959s0098,
Bostr.18351s0403, Bostr.5325s0074, Bostr.12659s0273, Bostr.24513s0049, Bostr.7867s1422, Bostr.25542s0236, Bostr.11793s0035, Bostr.7128s0138, Bostr.19427s0053, Bostr.29938s0004, Bostr.23794s0847, Bostr.2570s0091, Bostr.0568s0480, Bostr.10040s0146, Bostr.26326s0134, Bostr.25272s0001, Bostr.13158s0177, Bostr.13404s0032, Bostr.15774s0061, Bostr.19424s1163, Bostr.25463s0407, Bostr.13158s0142, Bostr.12302s0130, Bostr.26675s0292, Bostr.18473s0238,
Bostr.15774s0167, Bostr.26833s0689, Bostr.26959s0349, Bostr.26959s0344, Bostr.7903s0088, Bostr.16335s0010, Bostr.7903s0070, Bostr.22252s0211, Bostr.13158s0173, Bostr.25219s0470, Bostr.6251s0167, Bostr.0568s0412, Bostr.26833s0459, Bostr.18351s0427, Bostr.23794s0115, Bostr.7200s0008, Bostr.22252s0063, Bostr.3288s0143, Bostr.26833s0458, Bostr.7867s1216, Bostr.26675s0200, Bostr.25219s0024, Bostr.8819s0041, Bostr.25219s0032, Bostr.7903s0150,
Bostr.6864s0162, Bostr.7867s0418, Bostr.29827s0034, Bostr.23794s0530, Bostr.19046s0013
